A KEGG organism pathway
Organism: Roseovarius indicus (Prokaryotes > Bacteria > Alphaproteobacteria > Roseovarius)
Derived from the reference map by orthology, which does not show that the pathway is active here.

Reaction sequence 1:
1) beta-D-Glucose 6-phosphate => D-Glucono-1,5-lactone 6-phosphate. beta-D-Glucose 6-phosphate + NADP+ <=> D-Glucono-1,5-lactone 6-phosphate + NADPH + H+ (R02736, EC 1.1.1.363, 1.1.1.49). Catalysed by glucose-6-phosphate 1-dehydrogenase: zwf (RIdsm_03063). Alternatively: beta-D-Glucose 6-phosphate + NAD+ <=> D-Glucono-1,5-lactone 6-phosphate + NADH + H+ (R10907, EC 1.1.1.363). Catalysed by glucose-6-phosphate 1-dehydrogenase: zwf.
2) D-Glucono-1,5-lactone 6-phosphate => 6-Phospho-D-gluconate. D-Glucono-1,5-lactone 6-phosphate + H2O <=> 6-Phospho-D-gluconate (R02035, EC 3.1.1.31). Catalysed by 6-phosphogluconolactonase: pgl_2 (RIdsm_04043), pgl_1 (RIdsm_03062).
3) 6-Phospho-D-gluconate => D-Ribulose 5-phosphate. 6-Phospho-D-gluconate + NADP+ <=> D-Ribulose 5-phosphate + CO2 + NADPH + H+ (R01528, EC 1.1.1.44). Catalysed by 6-phosphogluconate dehydrogenase: gndA (RIdsm_04171). Alternatively: 6-Phospho-D-gluconate + NAD+ <=> D-Ribulose 5-phosphate + CO2 + NADH + H+ (R10221, EC 1.1.1.343). Catalysed by 6-phosphogluconate dehydrogenase: gndA.
4) D-Ribulose 5-phosphate <=> D-Xylulose 5-phosphate (R01529, EC 5.1.3.1). Catalysed by ribulose-phosphate 3-epimerase: rpe (RIdsm_00569).
5) From the product of step 3: D-Ribulose 5-phosphate <=> D-Ribose 5-phosphate. D-Ribose 5-phosphate <=> D-Ribulose 5-phosphate (R01056, EC 5.3.1.6). Catalysed by ribose 5-phosphate isomerase A: rpiA (RIdsm_00309); ribose 5-phosphate isomerase B: rpiB (RIdsm_00097).
6) D-Ribose 5-phosphate + D-Xylulose 5-phosphate <=> Sedoheptulose 7-phosphate + D-Glyceraldehyde 3-phosphate. Sedoheptulose 7-phosphate + D-Glyceraldehyde 3-phosphate <=> D-Ribose 5-phosphate + D-Xylulose 5-phosphate (R01641, EC 2.2.1.1). Catalysed by transketolase: tktB (RIdsm_01817), tktA_1 (RIdsm_01852), dxs_2 (RIdsm_01818), tktA_2 (RIdsm_02617).
7) Sedoheptulose 7-phosphate + D-Glyceraldehyde 3-phosphate <=> D-Erythrose 4-phosphate + D-Fructose 6-phosphate (R08575, EC 2.2.1.2). Catalysed by transaldolase: tal (RIdsm_00238).
8) D-Erythrose 4-phosphate + D-Xylulose 5-phosphate <=> D-Fructose 6-phosphate + D-Glyceraldehyde 3-phosphate. D-Fructose 6-phosphate + D-Glyceraldehyde 3-phosphate <=> D-Erythrose 4-phosphate + D-Xylulose 5-phosphate (R01067, EC 2.2.1.1). Catalysed by transketolase: tktB, tktA_1, dxs_2, tktA_2.
9) D-Fructose 6-phosphate <=> alpha-D-Glucose 6-phosphate. alpha-D-Glucose 6-phosphate <=> D-Fructose 6-phosphate (R13199, EC 5.3.1.9). Catalysed by glucose-6-phosphate isomerase: pgi (RIdsm_03061).
10) alpha-D-Glucose 6-phosphate <=> beta-D-Glucose 6-phosphate (R02739, EC 5.3.1.9). Catalysed by glucose-6-phosphate isomerase: pgi.

Further reactions:
* D-Fructose 1,6-bisphosphate <=> D-Glyceraldehyde 3-phosphate. D-Fructose 1,6-bisphosphate <=> Glycerone phosphate + D-Glyceraldehyde 3-phosphate (R01068, EC 4.1.2.13). Catalysed by fructose-bisphosphate aldolase, class I: fda (RIdsm_03314).
* 2-Dehydro-3-deoxy-6-phospho-D-gluconate <=> D-Glyceraldehyde 3-phosphate + Pyruvate (R05605, EC 4.1.2.14). Catalysed by 2-dehydro-3-deoxyphosphogluconate aldolase / (4S)-4-hydroxy-2-oxoglutarate aldolase: eda (RIdsm_01853).
* D-Ribose 5-phosphate <=> 5-Phospho-alpha-D-ribose 1-diphosphate. ATP + D-Ribose 5-phosphate <=> AMP + 5-Phospho-alpha-D-ribose 1-diphosphate (R01049, EC 2.7.6.1). Catalysed by ribose-phosphate pyrophosphokinase: prs (RIdsm_04200).
* 2-Dehydro-3-deoxy-D-gluconate => 2-Dehydro-3-deoxy-6-phospho-D-gluconate. ATP + 2-Dehydro-3-deoxy-D-gluconate <=> ADP + 2-Dehydro-3-deoxy-6-phospho-D-gluconate (R01541, EC 2.7.1.45). Catalysed by 2-dehydro-3-deoxygluconokinase: kdgK (RIdsm_01845).
* D-Fructose 1,6-bisphosphate => D-Fructose 6-phosphate. D-Fructose 1,6-bisphosphate + H2O <=> D-Fructose 6-phosphate + Orthophosphate (R00762, EC 3.1.3.11). Catalysed by fructose-1,6-bisphosphatase II / sedoheptulose-1,7-bisphosphatase: glpX (RIdsm_02037).
* alpha-D-Glucose 6-phosphate <=> beta-D-Fructose 6-phosphate (R02740, EC 5.3.1.9). Catalysed by glucose-6-phosphate isomerase: pgi.
* D-Glycerate => 2-Phospho-D-glycerate. D-Glycerate + ATP <=> 2-Phospho-D-glycerate + ADP (R08572, EC 2.7.1.165). Catalysed by glycerate 2-kinase: ttuD (RIdsm_04984).
* D-Glucono-1,5-lactone => D-Gluconic acid. D-Glucono-1,5-lactone + H2O <=> D-Gluconic acid (R01519, EC 3.1.1.17). Catalysed by gluconolactonase: gnl (RIdsm_01530), RIdsm_01588, RIdsm_01104.
* D-Ribose <=> D-Ribose 5-phosphate. ATP + D-Ribose <=> ADP + D-Ribose 5-phosphate (R01051, EC 2.7.1.15). Catalysed by ribokinase: rbsK (RIdsm_05224).
* alpha-D-Ribose 1-phosphate <=> D-Ribose 5-phosphate (R01057, EC 5.4.2.2, 5.4.2.7). Catalysed by phosphopentomutase: deoB (RIdsm_03941); phosphomannomutase / phosphoglucomutase: algC (RIdsm_00402).
* 2-Deoxy-D-ribose 1-phosphate <=> 2-Deoxy-D-ribose 5-phosphate (R02749, EC 5.4.2.7). Catalysed by phosphopentomutase: deoB.
* 2-Deoxy-D-ribose 5-phosphate <=> D-Glyceraldehyde 3-phosphate. 2-Deoxy-D-ribose 5-phosphate <=> D-Glyceraldehyde 3-phosphate + Acetaldehyde (R01066, EC 4.1.2.4). Catalysed by deoxyribose-phosphate aldolase: deoC (RIdsm_00389).
* Deoxyribose <=> 2-Deoxy-D-ribose 5-phosphate. 2-Deoxy-D-ribose 5-phosphate + ADP <=> Deoxyribose + ATP (R02750, EC 2.7.1.15). Catalysed by ribokinase: rbsK.
* D-Ribose 1,5-bisphosphate => 5-Phospho-alpha-D-ribose 1-diphosphate. D-Ribose 1,5-bisphosphate + ATP <=> 5-Phospho-alpha-D-ribose 1-diphosphate + ADP (R06836, EC 2.7.4.23). Catalysed by ribose 1,5-bisphosphokinase: phnN (RIdsm_00559).

The pathway described above: Pentose phosphate pathway - Roseovarius indicus
KEGG pathway rid00030
Class: Metabolism > Carbohydrate metabolism

Modules complete in this genome:
* Pentose phosphate pathway (Pentose phosphate cycle) (M00004)
* PRPP biosynthesis, ribose-5P => PRPP (M00005)
* Pentose phosphate pathway, oxidative phase, glucose-6P => ribulose-5P (M00006)
* Pentose phosphate pathway, non-oxidative phase, fructose-6P => ribose-5P (M00007)
